Pathway: Glycerolipid metabolism - Lawsonibacter asaccharolyticus
KEGG pathway lasa00561
Organism: Lawsonibacter asaccharolyticus (Prokaryotes > Bacteria > Clostridia > Lawsonibacter)
Genes are placed on KEGG's reference pathway by orthology. The organism may not use every step.
Class: Metabolism > Lipid metabolism

Reactions:
- 1-Acyl-sn-glycerol 3-phosphate => Phosphatidate. Phosphatidate + CoA <=> 1-Acyl-sn-glycerol 3-phosphate + Acyl-CoA (R02241, EC 2.3.1.51). Catalysed by 1-acyl-sn-glycerol-3-phosphate acyltransferase: L9O85_07530.
- Glycerol => sn-Glycerol 3-phosphate. ATP + Glycerol <=> ADP + sn-Glycerol 3-phosphate (R00847, EC 2.7.1.30). Catalysed by glycerol kinase: glpK (L9O85_04010).
- Acyl phosphate + sn-Glycerol 3-phosphate => 1-Acyl-sn-glycerol 3-phosphate. Acyl phosphate + sn-Glycerol 3-phosphate <=> 1-Acyl-sn-glycerol 3-phosphate + Orthophosphate (R12241, EC 2.3.1.275). Catalysed by acyl phosphate:glycerol-3-phosphate acyltransferase: L9O85_06140.
- 1,2-Diacyl-sn-glycerol => Phosphatidate. ATP + 1,2-Diacyl-sn-glycerol <=> ADP + Phosphatidate (R02240, EC 2.7.1.107). Catalysed by diacylglycerol kinase (ATP): L9O85_02465.
- Diglucosyldiacylglycerol => Glycerophosphoglycoglycerolipid. Phosphatidylglycerol + Diglucosyldiacylglycerol <=> 1,2-Diacyl-sn-glycerol + Glycerophosphoglycoglycerolipid (R05081, EC 2.7.8.20). Catalysed by lipoteichoic acid synthase: L9O85_05165, L9O85_10180.
- alpha-Kojibiosyldiacylglycerol => Glycerophosphoglycoglycerolipid. Phosphatidylglycerol + alpha-Kojibiosyldiacylglycerol <=> 1,2-Diacyl-sn-glycerol + Glycerophosphoglycoglycerolipid (R10849, EC 2.7.8.20). Catalysed by lipoteichoic acid synthase: L9O85_05165, L9O85_10180.
- Glycerone => Glycerone phosphate. Phosphoenolpyruvate + Glycerone <=> Pyruvate + Glycerone phosphate (R01012, EC 2.7.1.121). Catalysed by phosphoenolpyruvate---glycerone phosphotransferase subunit DhaK: L9O85_00945, L9O85_02015; phosphoenolpyruvate---glycerone phosphotransferase subunit DhaL: L9O85_00950, dhaL (L9O85_02020).
- D-Glyceraldehyde <=> D-Glycerate. D-Glyceraldehyde + NAD+ + H2O <=> D-Glycerate + NADH + H+ (R01752, EC 1.2.1.3). Catalysed by aldehyde dehydrogenase (NAD+): L9O85_06235.
- Acyl-[acyl-carrier protein] => Acyl phosphate. Acyl-[acyl-carrier protein] + Orthophosphate <=> Acyl phosphate + Acyl-carrier protein (R12240, EC 2.3.1.274). Catalysed by phosphate acyltransferase: plsX (L9O85_09925).
